A KEGG organism pathway
Organism: Fibrella aestuarina (Prokaryotes > Bacteria > Bacteroidota > Fibrella)
Derived from the reference map by orthology, which does not show that the pathway is active here.

## Reactions
alpha-D-Ribose 1,2-cyclic phosphate 5-phosphate => D-Ribose 1,5-bisphosphate. alpha-D-Ribose 1,2-cyclic phosphate 5-phosphate + H2O <=> D-Ribose 1,5-bisphosphate (R10205, EC 3.1.4.55). Catalysed by phosphoribosyl 1,2-cyclic phosphate phosphodiesterase: FAES_2212.
N-Monomethyl-2-aminoethylphosphonate => Phosphonoacetaldehyde. N-Monomethyl-2-aminoethylphosphonate + Oxygen + H2O <=> Phosphonoacetaldehyde + Methylamine + Hydrogen peroxide (R13384, EC 1.5.3.27). Catalysed by 2-(methylaminoethyl)phosphonate oxidase: FAES_5428.
(2-Amino-1-hydroxyethyl)phosphonate => Glycine. (2-Amino-1-hydroxyethyl)phosphonate + Oxygen <=> Glycine + Orthophosphate (R10722, EC 1.13.11.78). Catalysed by 2-amino-1-hydroxyethylphosphonate dioxygenase (glycine-forming): FAES_5432.
2-Aminoethylphosphonate => 2-Acetamidoethylphosphonate. Acetyl-CoA + 2-Aminoethylphosphonate <=> 2-Acetamidoethylphosphonate + CoA (R11479, EC 2.3.1.280). Catalysed by (aminoalkyl)phosphonate N-acetyltransferase / [protein]-L-lysine N-acetyltransferase: phnO (FAES_1569).
2-Aminoethylphosphonate => Phosphonoacetaldehyde. 2-Aminoethylphosphonate + Oxygen + H2O <=> Phosphonoacetaldehyde + Ammonia + Hydrogen peroxide (R13389, EC 1.5.3.27). Catalysed by 2-(methylaminoethyl)phosphonate oxidase: FAES_5428.

## Compounds on the reference map, across all species
Pyruvate; Acetate; Glycine; Formate; Phosphoenolpyruvate; Acetaldehyde; D-Ribose 5-phosphate; D-Ribose 1,5-bisphosphate; Methane; 3-Phosphonopyruvate; Phosphonoacetaldehyde; 2-Aminoethylphosphonate; L-Phosphinothricin; 2-Amino-3-phosphonopropanoate; CMP-2-aminoethylphosphonate; CMP-N-trimethyl-2-aminoethylphosphonate; Diacylglyceryl-2-aminoethylphosphonate; Diacylglyceryl-N-trimethyl-2-aminoethylphosphonate; Lipophosphonoglycan; (2-Amino-1-hydroxyethyl)phosphonate; N-Monomethyl-2-aminoethylphosphonate; N-Dimethyl-2-aminoethylphosphonate; Ceramide 2-aminoethylphosphonate; Phosphonoacetate; Ciliatocholate; 1-Carboxyvinyl carboxyphosphonate; 3-(Hydrohydroxyphosphoryl)pyruvate; 2-Hydroxyethylphosphonate; Hydroxymethylphosphonate; Phosphonoformate; Bialaphos; N-Trimethyl-2-aminoethylphosphonate; Rhizocticin B; 2-Oxo-4-phosphonobutanoate; FR 900098; Formylphosphonate; Rhizocticin A; Phosphonoformyl-CMP; 2-Phosphinomethylmalate; Deamino-alpha-keto-demethylphosphinothricin; N-Acetyldemethylphosphinothricin; N-Acetyldemethylphosphinothricin tripeptide; N-Acetylbialaphos; N-Acetylphosphinothricin; Rhizocticin C; Rhizocticin D; Demethylphosphinothricin; Methylphosphonate; alpha-D-Ribose 1-methylphosphonate 5-triphosphate; alpha-D-Ribose 1-methylphosphonate 5-phosphate; alpha-D-Ribose 1,2-cyclic phosphate 5-phosphate; D-Ribose 2,5-bisphosphate; 3-Phosphinomethylmalate; 2-Acetamidoethylphosphonate; N-Ethylacetamide; (R)-2-(Phosphonomethyl)malate; (1R)-(2-Amino-1-hydroxyethyl)phosphonate

Name of this pathway: Phosphonate and phosphinate metabolism - Fibrella aestuarina
KEGG pathway fae00440
Class: Metabolism > Metabolism of other amino acids

Natural products containing carbon-phosphorous bonds, so-called C-P compounds, are derivatives of phosphonate and phosphinate with substitution of alkyl group for hydrogen of phosphorus-hydrogen bonds. C-P compounds have been found in many organisms, but only protists and bacteria, mostly Actinobacteria, have biosynthetic capacity. A common reaction in the biosynthetic pathway is C-P bond forming reaction from phosphoenolpyruvate (PEP) to phosphonopyruvate (PnPy) catalyzed by PEP phosphomutase. 2-Aminoethylphosphonate (AEP) is the most abundant C-P compound in the natural world. AEP derivatives include phosphonoprotein, phosphonoglycan, and phosphonolipid. Other known C-P compounds are bioactive substances used in medicine (antibiotics) and agriculture (herbicide) such as fosfomycin, FR-33289, rhizocticin, and bialaphos.

## Related pathways
Glycolysis / Gluconeogenesis; Pentose phosphate pathway; Glycine, serine and threonine metabolism
